Peptide metabolism in Providencia sneebia DSM 19967
Subsystem of AGORA2 Providencia sneebia DSM 19967, a genome-scale metabolic model of Providencia sneebia DSM 19967, version 2.01. It holds 18 reactions and 5 genes.
Reactions are grouped by the subsystem they have in other AGORA2 strains.

reaction | equation | compartment | EC | gene rule | PMID
ALAASP1c: Hydrolysis of L-alanyl-L-aspartate | L-alanyl-L-aspartate + H2O ⇌ L-alanine + L-aspartate | cytoplasm | 3.4.11.23 | OO7_RS14205 or OO7_RS00105 or OO7_RS06930 or OO7_RS05435 or OO7_RS11985 | -
ALAGLN1c: Hydrolysis of L-alanyl-L-glutamine | L-alanyl-L-glutamine + H2O ⇌ L-alanine + L-glutamine | cytoplasm | 3.4.11.23 | OO7_RS14205 or OO7_RS00105 or OO7_RS06930 or OO7_RS05435 or OO7_RS11985 | -
ALAGLU1c: Hydrolysis of L-alanyl-L-glutamate | L-alanyl-L-glutamate + H2O ⇌ L-alanine + L-glutamate | cytoplasm | 3.4.11.23 | OO7_RS14205 or OO7_RS00105 or OO7_RS06930 or OO7_RS05435 or OO7_RS11985 | -
ALAGLY1c: Hydrolysis of L-alanylglycine | L-alanylglycine + H2O ⇌ L-alanine + Glycine | cytoplasm | 3.4.11.23 | OO7_RS14205 or OO7_RS00105 or OO7_RS06930 or OO7_RS05435 or OO7_RS11985 | -
ALAHIS1c: Hydrolysis of L-alanyl-L-histidine | L-alanyl-L-histidine + H2O ⇌ L-alanine + L-histidine | cytoplasm | 3.4.11.23 | OO7_RS14205 or OO7_RS00105 or OO7_RS06930 or OO7_RS05435 or OO7_RS11985 | -
ALALEU1c: Hydrolysis of L-alanyl-L-leucine | L-alanyl-L-leucine + H2O ⇌ L-alanine + L-leucine | cytoplasm | 3.4.11.23 | OO7_RS14205 or OO7_RS00105 or OO7_RS06930 or OO7_RS05435 or OO7_RS11985 | -
ALATHR1c: Hydrolysis of L-alanyl-L-threonine | L-alanyl-L-threonine + H2O ⇌ L-alanine + L-threonine | cytoplasm | 3.4.11.23 | OO7_RS14205 or OO7_RS00105 or OO7_RS06930 or OO7_RS05435 or OO7_RS11985 | -
METALA1c: Hydrolysis of L-methionyl-L-alanine | H2O + L-methionyl-L-alanine ⇌ L-alanine + L-methionine | cytoplasm | 3.4.11.23 | OO7_RS14205 or OO7_RS00105 or OO7_RS06930 or OO7_RS05435 or OO7_RS11985 | -
GLYMET1c: Hydrolysis of Glycyl-L-methionine | Glycyl-L-methionine + H2O ⇌ Glycine + L-methionine | cytoplasm | 3.4.11.23 | OO7_RS14205 or OO7_RS00105 or OO7_RS06930 or OO7_RS05435 or OO7_RS11985 | -
GLYASN1c: Hydrolysis of Glycyl-L-asparagine | Glycyl-L-asparagine + H2O ⇌ L-asparagine + Glycine | cytoplasm | 3.4.11.23 | OO7_RS14205 or OO7_RS00105 or OO7_RS06930 or OO7_RS05435 or OO7_RS11985 | -
GLYASP1c: Hydrolysis of Glycyl-L-aspartate | Glycyl-L-aspartate + H2O ⇌ L-aspartate + Glycine | cytoplasm | 3.4.11.23 | OO7_RS14205 or OO7_RS00105 or OO7_RS06930 or OO7_RS05435 or OO7_RS11985 | -
GLYGLN1c: Hydrolysis of Glycyl-L-glutamine | Glycyl-L-glutamine + H2O ⇌ L-glutamine + Glycine | cytoplasm | 3.4.11.23 | OO7_RS14205 or OO7_RS00105 or OO7_RS06930 or OO7_RS05435 or OO7_RS11985 | -
GLYGLU1c: Hydrolysis of Glycyl-L-glutamate | Glycyl-L-glutamate + H2O ⇌ L-glutamate + Glycine | cytoplasm | 3.4.11.23 | OO7_RS14205 or OO7_RS00105 or OO7_RS06930 or OO7_RS05435 or OO7_RS11985 | -
GLYLEUHYDROc: Hydrolysis of Glycylleucine | Glycylleucine + H2O ⇌ Glycine + L-leucine | cytoplasm | 3.4.11.2 | OO7_RS14205 or OO7_RS00105 or OO7_RS06930 or OO7_RS05435 or OO7_RS11985 | -
GLYPHEHYc: Hydrolysis of Glycylphenylalanine | Glycylphenylalanine + H2O ⇌ Glycine + L-phenylalanine | cytoplasm | 3.4.11.2 | OO7_RS14205 or OO7_RS00105 or OO7_RS06930 or OO7_RS05435 or OO7_RS11985 | -
GLYPROPRO1c: Hydrolysis of Prolylglycine | Glycylproline + H2O ⇌ Glycine + L-proline | cytoplasm | 3.4.13.18 | OO7_RS14205 or OO7_RS00105 or OO7_RS06930 or OO7_RS05435 or OO7_RS11985 | -
GLYTYR1c: Hydrolysis of Glycyl-L-tyrosine | Glycyl-L-tyrosine + H2O ⇌ Glycine + L-tyrosine | cytoplasm | 3.4.11.23 | OO7_RS14205 or OO7_RS00105 or OO7_RS06930 or OO7_RS05435 or OO7_RS11985 | -
AMPTASEGC: Gly-Cys aminopeptidase | Gly-Cys + H2O → L-cysteine + Glycine | cytoplasm | - | OO7_RS14205 or OO7_RS00105 or OO7_RS06930 or OO7_RS05435 or OO7_RS11985 | -

Genes: OO7_RS14205, OO7_RS00105, OO7_RS06930, OO7_RS05435, OO7_RS11985